Receptor: Jam2
Organism: Rattus norvegicus

Ligands in cell-cell communication lists:
1. F11r (Junctional adhesion molecule A): listed by ConnectomeDB2025; inferred from the human pair; PMID 25119047
2. Jam3 (Junctional adhesion molecule C): listed by ConnectomeDB2025; inferred from the human pair; PMID 24357068